One subsystem of EMBL GEMs Gimesia maris DSM 8797, a genome-scale metabolic model of Gimesia maris DSM 8797: 9 reactions and 15 genes.
The model file names no subsystems; reactions are grouped by the subsystem or pathway that their identifiers have in BiGG, VMH, KEGG or MetaCyc, so a group may be only a fragment of its pathway.

reaction | equation | compartment | EC | gene rule | PMID
Glycerate kinase | ATP + (R)-Glycerate → D-Glycerate 2-phosphate + ADP + H+ | cytosol | 2.7.1.31 | GmarT_RS04890 | -
Phosphoglycerate dehydrogenase | 3-Phospho-D-glycerate + NAD+ → 3-Phosphohydroxypyruvate + H+ + NADH | cytosol | 1.1.1.95 | GmarT_RS21015 or GmarT_RS08400 or GmarT_RS01500 or serA | -
Phosphoserine transaminase | 3-Phosphohydroxypyruvate + L-Glutamate → 2-Oxoglutarate + O-Phospho-L-serine | cytosol | 2.6.1.52 | serC | -
Phosphoserine phosphatase (L-serine) | H2O + O-Phospho-L-serine → Phosphate + L-Serine | cytosol | 3.1.3.3 | GmarT_RS29300 | -
Glycine hydroxymethyltransferase, reversible | L-Serine + 5,6,7,8-Tetrahydrofolate ⇌ Glycine + H2O + 5,10-Methylenetetrahydrofolate | cytosol | 2.1.2.1 | glyA | -
Glycine C-acetyltransferase | Acetyl-CoA + Glycine ⇌ L-2-Amino-3-oxobutanoate + CoA | cytosol | 2.3.1.37 | GmarT_RS23890 | -
L-serine deaminase | L-Serine → Ammonium + Pyruvate | cytosol | 4.3.1.19 | ilvA or GmarT_RS24350 | -
Sarcosine oxidase | H2O + O2 + Sarcosine → Formaldehyde + Glycine + Hydrogen peroxide | cytosol | 1.5.3.1 | solA or GmarT_RS00850 | -
L-threonine dehydrogenase | NAD+ + L-Threonine → L-2-Amino-3-oxobutanoate + H+ + NADH | cytosol | 1.1.1.103 | WP_002648848.1 or tdh | -

Genes: glyA, GmarT_RS23890, GmarT_RS04890, GmarT_RS21015, GmarT_RS08400, GmarT_RS01500, serA, serC, GmarT_RS29300, solA, GmarT_RS00850, ilvA, GmarT_RS24350, WP_002648848.1, tdh

Subsystem: Glycine and Serine Metabolism